Selenocysteinyl-tRNA(Sec) biosynthesis in Sulfuriroseicoccus oceanibius

Class: Aminoacyl-tRNA biosynthesis. Proteins placed by automatic annotation (unreviewed entries).

Sub-pathway: L-seryl-tRNA(Sec) from L-serine and tRNA(Sec)
Step 1 of 1: serine--tRNA ligase (EC 6.1.1.11). Genes: serS (G3M56_000040, A0A6B3LD18)
  tRNA(Ser) + L-serine + ATP = L-seryl-tRNA(Ser) + AMP + diphosphate + H(+) [RHEA:12292]
  tRNA(Sec) + L-serine + ATP = L-seryl-tRNA(Sec) + AMP + diphosphate + H(+) [RHEA:42580]

Sub-pathway: selenocysteinyl-tRNA(Sec) from L-seryl-tRNA(Sec) (bacterial route)
Step 1 of 1: L-seryl-tRNA(Sec) selenium transferase (EC 2.9.1.1). Genes: selA (G3M56_008135, A0A6B3L7Z8)
  L-seryl-tRNA(Sec) + selenophosphate + H(+) = L-selenocysteinyl-tRNA(Sec) + phosphate [RHEA:22728]
